D-myo-inositol (1,4,5)-trisphosphate biosynthesis

Organism: Brassica oleracea var. capitata
Source: Boleracea_capitataCyc enzyme list, placed on PMN pathways by enzyme name (computationally predicted pathway/genome database)

Reaction steps:
1. a CDP-diacylglycerol + myo-inositol => a 1-phosphatidyl-1D-myo-inositol + CMP + H+ (EC 2.7.8.11; 2.7.8.11-RXN)
   enzyme: phosphatidylinositol synthase, encoded by Bol027825, Bol014379, Bol016070, Bol010495, Bol024074, Bol014702
2. a 1-phosphatidyl-1D-myo-inositol + ATP => a 1-phosphatidyl-1D-myo-inositol 4-phosphate + ADP + H+ (EC 2.7.1.67; 1-PHOSPHATIDYLINOSITOL-KINASE-RXN)
   enzyme: phosphatidylinositol 4-kinase, encoded by Bol022006, Bol045463, Bol021783, Bol015830, Bol024958, Bol020588, Bol010380, Bol040719, Bol042723, Bol022448, Bol019547, Bol019549, Bol016769, Bol014914, Bol014924
3. a 1-phosphatidyl-1D-myo-inositol 4-phosphate + ATP => a 1-phosphatidyl-1D-myo-inositol 4,5-bisphosphate + ADP + H+ (EC 2.7.1.68; 2.7.1.68-RXN)
   enzyme: phosphatidylinositol 4 phosphate 5 kinase, encoded by Bol023029, Bol006910, Bol044315, Bol045474, Bol031289, Bol045728, Bol020566, Bol014334, Bol011474, Bol036684, Bol040693, Bol009699, Bol018996, Bol019002, Bol039347, Bol032836, Bol026132, Bol027543
4. a 1-phosphatidyl-1D-myo-inositol 5-phosphate + ATP => a 1-phosphatidyl-1D-myo-inositol 4,5-bisphosphate + ADP + H+ (EC 2.7.1.149; 2.7.1.149-RXN)
   no enzyme is linked to this step in the database
5. a 1-phosphatidyl-1D-myo-inositol 4,5-bisphosphate + H2O => a 1,2-diacyl-sn-glycerol + D-myo-inositol (1,4,5)-trisphosphate + H+ (EC 3.1.4.11; 3.1.4.11-RXN)
   enzyme: 1-phosphatidylinositol-4,5-bisphosphate phosphodiesterase, encoded by Bol023035, Bol025387, Bol045439, Bol040355, Bol025963, Bol020465, Bol016871, Bol016872, Bol016873, Bol010377, Bol015527, Bol015529
   follows step 3

Genes (51): Bol027825, Bol014379, Bol016070, Bol010495, Bol024074, Bol014702, Bol022006, Bol045463, Bol021783, Bol015830, Bol024958, Bol020588, Bol010380, Bol040719, Bol042723, Bol022448, Bol019547, Bol019549, Bol016769, Bol014914, Bol014924, Bol023029, Bol006910, Bol044315, Bol045474, Bol031289, Bol045728, Bol020566, Bol014334, Bol011474, Bol036684, Bol040693, Bol009699, Bol018996, Bol019002, Bol039347, Bol032836, Bol026132, Bol027543, Bol023035, Bol025387, Bol045439, Bol040355, Bol025963, Bol020465, Bol016871, Bol016872, Bol016873, Bol010377, Bol015527, Bol015529

Identifier: PWY-6351
Synonyms: IP3 biosynthesis
Pathway class: Cyclitol Biosynthesis
Linked pathways: D-myo-inositol (1,4,5)-trisphosphate -> D-myo-inositol (1,3,4)-trisphosphate biosynthesis; myo-inositol -> myo-inositol biosynthesis
Evidence in the reference record: computational

Summary (from the reference record of this pathway):
General Background myo-Inositol-containing phospholipids play an important role in the control of cellular functions within eukaryotic cells, being part of the intracellular signal transductions pathways from various regulators, including hormones, neurotransmitters, growth factors, and serum [PMID 164246]. When these regulators interact with their receptors in cell membranes, they induce the hydrolysis of certain phosphoinositides to produce second messenger molecules. A particularly important reaction is the cleavage of 1-phosphatidyl-1D-myo-inositol 4,5-bisphosphate, which produces two important secondary messaengers. One of the cleavage products, D-myo-inositol (1,4,5)-trisphosphate, mobilizes Ca2+ ions from intracellular vesicular stores [PMID 6605482, 6146314] while the other product, 1,2-diacyl-sn-glycerol, activates protein kinase C [PMID 438153, 6232463], resulting in a variety of biochemical and pharmacological responses. The second messengers derived from inositol phospholipids are crucial for initiation of cellular activation, proliferation, differentiation and apoptosis. Variability in the sensitivity of individual receptors to D-myo-inositol (1,4,5)-trisphosphate is a key factor that determines whether transient fluxes of Ca2+ release are destined to remain a localized phenomenon, or instead are recruited to produce calcium waves that sweep across the cell. About This Pathway Phosphatidylinositol is synthesized from CDP-diacylglycerol and myo-inositol by phosphatidylinositol synthase. This compound can be phosphorylated by several kinases. In this pathway, it is converted by phosphatidylinositol 4-kinase enzymes to phosphatidylinositol 4-phosphate, which is phosphorylated again by phosphatidylinositol-4-phosphate 5-kinases to form phosphatidylinositol 4,5-bisphosphate. Even though it has been shown that phosphatidylinositol 4,5-bisphosphate is also synthesized from phosphatidylinositol 5-phosphate [PMID 9367159], it is generally accepted that the majority of the phosphatidylinositol 4,5-bisphosphate in mammalian cells comes from phosphatidylinositol 4-phosphate phosphorylation [PMID 12897244]. The last step in this pathway, which is the most important, is catalyzed by phospholipase C enzymes. These enzymes, acting in response to receptor activation, cleave phosphatidylinositol-4,5-bisphosphate to 1,2-diacylglycerol (DAG) and D-myo-inositol (1,4,5)-trisphosphate (IP3). This signal transduction pathway is common to all eukaryotes, and these enzymes are found from yeast to mammals [PMID 4301226]. However, while yeast only have one or two isoform for each enzyme, mammals have very many isoforms (not all of which are presented here) that are expressed in different tissues and under different circumstances. The presence of so many isoforms enables the transducton of multiple signals without interference in complex networks of signaling cascades that are not yet well understood [PMID 18341203]. For example, humans have at least four isoforms of phosphatidylinositol 4-kinase, four isoforms of phosphatidylinositol-4-phosphate 5-kinase, and eleven isoforms of phospholipase C enzymes that belong to at least six distinct classes [PMID 11395409, 12117804, 17895620].
